Organism: Modestobacter caceresii. Proteins placed by automatic annotation (unreviewed entries).

Other members. Genes: IN07_23335 (A0A098Y1V8), IN07_09265 (A0A098Y9B8)

Pathway: protein glycosylation (protein modification) in Modestobacter caceresii.
